Target: A6JVK1
Organism: Rattus norvegicus (translated from human by orthology)
Evidence: text mining, prediction, high-throughput screens or automatic expansion of pathway diagrams; not curated as such by hand
Identifier: A6JVK1

Text-mined or predicted regulation:
Transcription factors without a cited paper, each regulates transcription of A6JVK1: A0A0G2JXN7, A6JIQ4, Batf, Bcl11a, Chd2, Ebf1, Max, Nfkb1, Pax5, Rad21, Sp1, Spi1, Tbp, Usf2 [ENCODE-distal]; A0A8I5ZMQ8 [ENCODE-distal, PAZAR, DoRothEA confidence D]; Foxa1, Gata3 [ARACNe-GTEx, PAZAR, DoRothEA confidence D]; Prdm14, Tfap2c [PAZAR, DoRothEA confidence D]